Organism: Arabidopsis thaliana
Source: MapMan bin assignment (MapMan store resource 532)

Genes assigned to this bin (1):
- AT1G67120 (midasin-like protein)

MapMan bin: Protein biosynthesis > ribosome biogenesis > large ribosomal subunit (LSU) > LSU processome > pre-60S ribosomal subunit nuclear export > ATP-dependent export factor (MDN1)
Identifier: 17.1.2.2.2.4
Parent bin: Protein biosynthesis > ribosome biogenesis > large ribosomal subunit (LSU) > LSU processome > pre-60S ribosomal subunit nuclear export
